# Protein modification > acetylation > N-terminal acetylase (NAA60)

Organism: Punica granatum
Source: MapMan bin assignment (PLAZA 5.0)

Genes assigned to this bin (2):
- PGR042G2086
- PGR142G2504

Identifier: 18.2.7
Parent bin: Protein modification > acetylation
